Pathway: Pyrimidine metabolism - Pseudoblastomonas marina
KEGG pathway bmaa00240
Organism: Pseudoblastomonas marina (Prokaryotes > Bacteria > Alphaproteobacteria > Pseudoblastomonas)
Derived from the reference map by orthology, which does not show that the pathway is active here.
Class: Metabolism > Nucleotide metabolism

[Pyrimidine deoxyribonucleotide biosynthesis, UDP => dTTP (module M00938, complete in this genome)]
1) UDP => dUDP. dUDP + Thioredoxin disulfide + H2O <=> Thioredoxin + UDP (R02018, EC 1.17.4.1). Catalysed by ribonucleoside-diphosphate reductase alpha chain: T8S45_13540; ribonucleoside-diphosphate reductase beta chain: T8S45_13570.
2) dUDP <=> dUTP. ATP + dUDP <=> ADP + dUTP (R02331, EC 2.7.4.6). Catalysed by nucleoside-diphosphate kinase: ndk (T8S45_02190).
3) dUTP => dUMP. dUTP + H2O <=> dUMP + Diphosphate (R02100, EC 3.6.1.23). Catalysed by dUTP diphosphatase: dut (T8S45_00840).
4) dUMP => dTMP. dUMP + 5,10-Methylenetetrahydrofolate <=> Dihydrofolate + dTMP (R02101, EC 2.1.1.45). Catalysed by thymidylate synthase: thyA (T8S45_04690).
5) dTMP => dTDP. ATP + dTMP <=> ADP + dTDP (R02094, EC 2.7.4.9). Catalysed by dTMP kinase: tmk (T8S45_04090).
6) dTDP <=> dTTP. ATP + dTDP <=> ADP + dTTP (R02093, EC 2.7.4.6). Catalysed by nucleoside-diphosphate kinase: ndk.

[Pyrimidine ribonucleotide biosynthesis, UMP => UDP/UTP,CDP/CTP (module M00052, complete in this genome)]
1) UMP <=> UDP. ATP + UMP <=> ADP + UDP (R00158, EC 2.7.4.22). Catalysed by uridylate kinase: pyrH (T8S45_05840).
2) UDP <=> UTP. ATP + UDP <=> ADP + UTP (R00156, EC 2.7.4.6). Catalysed by nucleoside-diphosphate kinase: ndk.
3) UTP => CTP. ATP + UTP + Ammonia <=> ADP + Orthophosphate + CTP (R00571, EC 6.3.4.2). Catalysed by CTP synthase: T8S45_03900. Alternatively: ATP + UTP + L-Glutamine + H2O <=> ADP + Orthophosphate + CTP + L-Glutamate (R00573, EC 6.3.4.2). Catalysed by CTP synthase: T8S45_03900.
4) CTP <=> CDP. ATP + CDP <=> ADP + CTP (R00570, EC 2.7.4.6). Catalysed by nucleoside-diphosphate kinase: ndk.

[Deoxyribonucleotide biosynthesis, ADP/GDP/CDP/UDP => dATP/dGTP/dCTP/dUTP (module M00053, complete in this genome)]
1) ADP => dADP. dADP + Thioredoxin disulfide + H2O <=> Thioredoxin + ADP (R02017, EC 1.17.4.1). Catalysed by ribonucleoside-diphosphate reductase alpha chain: T8S45_13540; ribonucleoside-diphosphate reductase beta chain: T8S45_13570.
2) dADP => dATP. ATP + dADP <=> ADP + dATP (R01137, EC 2.7.4.6). Catalysed by nucleoside-diphosphate kinase: ndk.
3) New starting compound: GDP => dGDP. dGDP + Thioredoxin disulfide + H2O <=> GDP + Thioredoxin (R02019, EC 1.17.4.1). Catalysed by ribonucleoside-diphosphate reductase alpha chain: T8S45_13540; ribonucleoside-diphosphate reductase beta chain: T8S45_13570.
4) dGDP => dGTP. ATP + dGDP <=> ADP + dGTP (R01857, EC 2.7.4.6). Catalysed by nucleoside-diphosphate kinase: ndk.
5) New starting compound: CDP => dCDP. dCDP + Thioredoxin disulfide + H2O <=> Thioredoxin + CDP (R02024, EC 1.17.4.1). Catalysed by ribonucleoside-diphosphate reductase alpha chain: T8S45_13540; ribonucleoside-diphosphate reductase beta chain: T8S45_13570.
6) dCDP <=> dCTP. ATP + dCDP <=> ADP + dCTP (R02326, EC 2.7.4.6). Catalysed by nucleoside-diphosphate kinase: ndk.
7) New starting compound: UDP => dUDP. Reaction R02018 (T8S45_13540, T8S45_13570), as in step 1 of module M00938.
8) dUDP <=> dUTP. Reaction R02331 (ndk), as in step 2 of module M00938.

[De novo pyrimidine biosynthesis, glutamine (+ PRPP) => UMP (module M00051, partly present)]
1) L-Glutamine => Carbamoyl phosphate. 2 ATP + L-Glutamine + HCO3- + H2O <=> 2 ADP + Orthophosphate + L-Glutamate + Carbamoyl phosphate (R00575, EC 6.3.5.5). Catalysed by carbamoyl-phosphate synthase large subunit: carB (T8S45_05140); carbamoyl-phosphate synthase small subunit: carA (T8S45_05145).
2) Carbamoyl phosphate => N-Carbamoyl-L-aspartate. Carbamoyl phosphate + L-Aspartate <=> Orthophosphate + N-Carbamoyl-L-aspartate (R01397, EC 2.1.3.2). Catalysed by aspartate carbamoyltransferase catalytic subunit: T8S45_00620.
3) N-Carbamoyl-L-aspartate <=> (S)-Dihydroorotate. (S)-Dihydroorotate + H2O <=> N-Carbamoyl-L-aspartate (R01993, EC 3.5.2.3). Catalysed by dihydroorotase: pyrC (T8S45_00555), T8S45_00615.
4) (S)-Dihydroorotate <=> Orotate. (S)-Dihydroorotate + Quinone <=> Orotate + Hydroquinone (R01868, EC 1.3.5.2). Catalysed by dihydroorotate dehydrogenase: T8S45_11990.
5) Orotate + 5-Phospho-alpha-D-ribose 1-diphosphate <=> Orotidine 5'-phosphate. Orotidine 5'-phosphate + Diphosphate <=> Orotate + 5-Phospho-alpha-D-ribose 1-diphosphate (R01870, EC 2.4.2.10). Catalysed by orotate phosphoribosyltransferase: pyrE (T8S45_00445).
6) Orotidine 5'-phosphate => UMP. Orotidine 5'-phosphate <=> UMP + CO2 (R00965, EC 4.1.1.23). Catalysed by orotidine-5'-phosphate decarboxylase: pyrF (T8S45_02880).

[Further reactions]
3-Oxopropanoate => 3-Hydroxypropanoate. 3-Hydroxypropanoate + NADP+ <=> 3-Oxopropanoate + NADPH + H+ (R09289, EC 1.1.1.-). Catalysed by 3-hydroxypropanoate dehydrogenase: T8S45_07535.
UMP => Uridine. UMP + H2O <=> Uridine + Orthophosphate (R00963, EC 3.1.3.5). Catalysed by 5'/3'-nucleotidase: surE (T8S45_01460).
dUMP => dUDP. ATP + dUMP <=> ADP + dUDP (R02098, EC 2.7.4.9). Catalysed by dTMP kinase: tmk.
dUMP => Deoxyuridine. dUMP + H2O <=> Deoxyuridine + Orthophosphate (R02102, EC 3.1.3.5). Catalysed by 5'/3'-nucleotidase: surE.
Deoxyuridine => dUMP. ATP + Deoxyuridine <=> ADP + dUMP (R02099, EC 2.7.1.21). Catalysed by thymidine kinase: T8S45_07260.
dTMP => Thymidine. dTMP + H2O <=> Thymidine + Orthophosphate (R01569, EC 3.1.3.5). Catalysed by 5'/3'-nucleotidase: surE.
Thymidine => dTMP. ATP + Thymidine <=> ADP + dTMP (R01567, EC 2.7.1.21). Catalysed by thymidine kinase: T8S45_07260.
dTTP => dTMP. dTTP + H2O <=> dTMP + Diphosphate (R11323, EC 3.6.1.9, 3.6.1.-). Catalysed by nucleoside triphosphate diphosphatase: mazG (T8S45_04060); nucleoside triphosphate pyrophosphatase: T8S45_02405, T8S45_11815.
UTP => UMP. UTP + H2O <=> UMP + Diphosphate (R00662, EC 3.6.1.9, 3.6.1.-). Catalysed by nucleoside triphosphate diphosphatase: mazG; nucleoside triphosphate pyrophosphatase: T8S45_02405, T8S45_11815.
CTP => CMP. CTP + H2O <=> CMP + Diphosphate (R00515, EC 3.6.1.9, 3.6.1.-). Catalysed by nucleoside triphosphate diphosphatase: mazG; nucleoside triphosphate pyrophosphatase: T8S45_02405, T8S45_11815.
CMP => Cytidine. CMP + H2O <=> Cytidine + Orthophosphate (R00511, EC 3.1.3.5). Catalysed by 5'/3'-nucleotidase: surE.
CMP <=> CDP. ATP + CMP <=> ADP + CDP (R00512, EC 2.7.4.25). Catalysed by CMP/dCMP kinase: T8S45_02960.
dCMP => Deoxycytidine. dCMP + H2O <=> Deoxycytidine + Orthophosphate (R01664, EC 3.1.3.5). Catalysed by 5'/3'-nucleotidase: surE.
dCMP <=> dCDP. ATP + dCMP <=> ADP + dCDP (R01665, EC 2.7.4.25). Catalysed by CMP/dCMP kinase: T8S45_02960.
2'-Deoxy-5-hydroxymethylcytidine-5'-diphosphate => 2'-Deoxy-5-hydroxymethylcytidine-5'-triphosphate. 2'-Deoxy-5-hydroxymethylcytidine-5'-diphosphate + ATP <=> 2'-Deoxy-5-hydroxymethylcytidine-5'-triphosphate + ADP (R00139, EC 2.7.4.6). Catalysed by nucleoside-diphosphate kinase: ndk.
Deoxycytidine => Deoxyuridine. Deoxycytidine + H2O <=> Deoxyuridine + Ammonia (R02485, EC 3.5.4.5). Catalysed by cytidine deaminase: T8S45_08605.
dCTP => dUTP. dCTP + H2O <=> dUTP + Ammonia (R02325, EC 3.5.4.13). Catalysed by dCTP deaminase: dcd (T8S45_13690).
Cytidine => Uridine. Cytidine + H2O <=> Uridine + Ammonia (R01878, EC 3.5.4.5). Catalysed by cytidine deaminase: T8S45_08605.
3'-UMP => Uridine. 3'-UMP + H2O <=> Uridine + Orthophosphate (R01877, EC 3.1.3.6). Catalysed by 5'/3'-nucleotidase: surE.
3'-CMP => Cytidine. 3'-CMP + H2O <=> Cytidine + Orthophosphate (R02370, EC 3.1.3.6). Catalysed by 5'/3'-nucleotidase: surE.

[Modules complete in this genome]
Pyrimidine ribonucleotide biosynthesis, UMP => UDP/UTP,CDP/CTP (M00052)
Deoxyribonucleotide biosynthesis, ADP/GDP/CDP/UDP => dATP/dGTP/dCTP/dUTP (M00053)
Pyrimidine deoxyribonucleotide biosynthesis, UDP => dTTP (M00938)
